Ribosome 30S subunit in Pleionea HL-JVS1

Genome GCF_031198435.1 (Gammaproteobacteria); 21 of 21 orthologous groups present.

- RpsA, Ribosomal protein S1 (COG0539): Q9312_RS18800 (WP_309202399.1, 560 aa)
- RpsB, Ribosomal protein S2 (COG0052): Q9312_RS17220 (WP_309202095.1, 252 aa)
- RpsC, Ribosomal protein S3 (COG0092): Q9312_RS09175 (WP_309204311.1, 232 aa)
- RpsD, Ribosomal protein S4 or related protein (COG0522): Q9312_RS09085 (WP_309204294.1, 206 aa)
- RpsE, Ribosomal protein S5 (COG0098): Q9312_RS09120 (WP_309204498.1, 168 aa)
- RpsF, Ribosomal protein S6 (COG0360): Q9312_RS07340 (WP_309203941.1, 131 aa)
- RpsG, Ribosomal protein S7 (COG0049): Q9312_RS09305 (WP_309204342.1, 156 aa)
- RpsH, Ribosomal protein S8 (COG0096): Q9312_RS09135 (WP_309204303.1, 132 aa)
- RpsI, Ribosomal protein S9 (COG0103): Q9312_RS07205 (WP_309203914.1, 129 aa)
- RpsJ, Ribosomal protein S10 (COG0051): Q9312_RS09210 (WP_144393999.1, 103 aa)
- RpsK, Ribosomal protein S11 (COG0100): Q9312_RS09090 (WP_309204295.1, 129 aa)
- RpsL, Ribosomal protein S12 (COG0048): Q9312_RS09310 (WP_309204343.1, 123 aa)
- RpsM, Ribosomal protein S13 (COG0099): Q9312_RS09095 (WP_309204296.1, 118 aa)
- RpsN, Ribosomal protein S14 (COG0199): Q9312_RS09140 (WP_309204304.1, 101 aa)
- RpsO, Ribosomal protein S15P/S13E (COG0184): Q9312_RS15055 (WP_309201682.1, 89 aa)
- RpsP, Ribosomal protein S16 (COG0228): Q9312_RS06790 (WP_309203831.1, 82 aa)
- RpsQ, Ribosomal protein S17 (COG0186): Q9312_RS09160 (WP_309204308.1, 86 aa)
- RpsR, Ribosomal protein S18 (COG0238): Q9312_RS07335 (WP_309203940.1, 75 aa)
- RpsS, Ribosomal protein S19 (COG0185): Q9312_RS09185 (WP_309204313.1, 91 aa)
- RpsT, Ribosomal protein S20 (COG0268): Q9312_RS01240 (WP_309202704.1, 87 aa)
- RpsU, Ribosomal protein S21 (COG0828): Q9312_RS10225 (WP_309200742.1, 71 aa)
